A KEGG organism pathway
Organism: Klebsiella quasivariicola (Prokaryotes > Bacteria > Enterobacteria > Klebsiella)
Derived from the reference map by orthology, which does not show that the pathway is active here.
Only part of this genome's gene assignments is listed here.

Genes
  B8P98_03855: ornithine decarboxylase [K01581; EC 4.1.1.17]

The pathway described above: Efferocytosis - Klebsiella quasivariicola
KEGG pathway kqv04148
Class: Cellular Processes > Transport and catabolism
